Benzoate degradation (catBCIJFD Operon activation) (SMP0536034)

Organism: Bacteroides graminisolvens DSM 19988 = JCM 15093
Category: Metabolite Pathway / Metabolic
Propagated by homology from SMP0290490

Proteins
Hydrogen peroxide-inducible genes activator; 3-oxoacyl-[acyl-carrier-protein] synthase 2; Phosphoribosylformylglycinamidine cyclo-ligase

Genes in the diagram
JCM15093_597, JCM15093_1169, JCM15093_1878, JCM15093_2204, JCM15093_291, JCM15093_2513, JCM15093_1515, JCM15093_286

Compounds and other labels in the diagram
3-Oxoadipyl-CoA; Acetyl-CoA; Catechol; cis,cis-Muconic acid; Coenzyme A; Hydrogen Ion; Oxygen; Promoter; Protein; Succinic acid; Succinyl-CoA; Water

Description
The benzoate degradation pathway involves the conversion of benzoate into intermediates that can enter central metabolic pathways such as the TCA cycle. This process is mediated by the catBCIJFD operon, which encodes enzymes responsible for the ortho-cleavage pathway of catechol, a key intermediate in benzoate catabolism. The catBCIJFD operon is made up of 6 genes (catB, catC, catI, catJ, catF and catD). It is regulated by two genes outside of the operon - CatM and an adjacent gene, benM, which encode LysR-type transcriptional regulators that can act both as activators and repressors of the catBCIJFD operon. cis,cis-muconate (CCM), produced from catechol ring cleavage, interacts with the LysR-type transcriptional regulator, to activate expression catBCIJFD operon. catB encodes Muconate cycloisomerase 1, an enzyme that converts cis,cis-muconate (a product of catechol cleavage) into muconolactone, catC encodes Muconolactone Delta-isomerase, which converts muconolactone into beta-ketoadipate enol-lactone, catD encodes β-ketoadipate enol-lactone hydrolase II also referred to as 3-oxoadipate enol-lactonase 2, which catalyzes the formation of beta-ketoadipate from beta-ketoadipate enol-lactone, catI and catJ encode 3-oxoadipate CoA-transferase subunit A and 3-oxoadipate CoA-transferase subunit B, which catalyze conversion of beta-ketoadipate to beta-ketoadipyl-CoA and lastly, catF encodes Beta-ketoadipyl-CoA thiolase, which converts beta-ketoadipyl-CoA into Succinyl-CoA and Acetyl-CoA which can then enter the TCA cycle.